Organism: Pomatorhinus ruficollis. Proteins placed by automatic annotation (unreviewed entries).

Sub-pathway: (S)-malate from fumarate
Step 1 of 1: fumarate hydratase (EC 4.2.1.2). Genes: Fh (PORRUF_R09037, A0A7L4IVZ4)
  (S)-malate = fumarate + H2O [RHEA:12460]

Sub-pathway: isocitrate from oxaloacetate
Step 2 of 2: aconitate hydratase (EC 4.2.1.3). Genes: Aco2 (PORRUF_R02787, A0A7L4ITJ1)
  citrate = D-threo-isocitrate [RHEA:10336]

Sub-pathway: succinate from succinyl-CoA (ligase route)
Step 1 of 1: succinate--CoA ligase (ADP-forming) (EC 6.2.1.5). Genes: Sucla2 (PORRUF_R03269, A0A7L4ITV3)
  succinate + ATP + CoA = succinyl-CoA + ADP + phosphate [RHEA:17661]
Step 1 of 1: succinate--CoA ligase (GDP-forming) (EC 6.2.1.4). Genes: Suclg2 (PORRUF_R04125, A0A7L4J4Q8)
  GTP + succinate + CoA = succinyl-CoA + GDP + phosphate [RHEA:22120]

Pathway: tricarboxylic acid cycle (carbohydrate metabolism) in Pomatorhinus ruficollis.
